Riboflavin biosynthesis in Rivihabitans pingtungensis

Class: Cofactor biosynthesis. Proteins placed by automatic annotation (unreviewed entries).

Sub-pathway: 2-hydroxy-3-oxobutyl phosphate from D-ribulose 5-phosphate
Step 1 of 1: 3,4-dihydroxy-2-butanone-4-phosphate synthase (EC 4.1.99.12). Genes: ribB (DFR34_12547, A0A318KEP5), ribB (DFR34_11441, A0A318KIM4)
  D-ribulose 5-phosphate = (2S)-2-hydroxy-3-oxobutyl phosphate + formate + H(+) [RHEA:18457]

Sub-pathway: 5-amino-6-(D-ribitylamino)uracil from GTP
Step 1 of 4: GTP cyclohydrolase II (EC 3.5.4.25). Genes: ribA (DFR34_13013, A0A318KIZ2), ribA (DFR34_11133, A0A318KKM3)
  GTP + 4 H2O = 2,5-diamino-6-hydroxy-4-(5-phosphoribosylamino)-pyrimidine + formate + 2 phosphate + 3 H(+) [RHEA:23704]
Step 2 of 4: diaminohydroxyphosphoribosylaminopyrimidine deaminase (EC 3.5.4.26); 5-amino-6-(5-phosphoribosylamino)uracil reductase (EC 1.1.1.193). Genes: DFR34_12042 (A0A318KKR6)
  2,5-diamino-6-hydroxy-4-(5-phosphoribosylamino)-pyrimidine + H2O + H(+) = 5-amino-6-(5-phospho-D-ribosylamino)uracil + NH4(+) [RHEA:21868]
  5-amino-6-(5-phospho-D-ribitylamino)uracil + NADP(+) = 5-amino-6-(5-phospho-D-ribosylamino)uracil + NADPH + H(+) [RHEA:17845]

Sub-pathway: riboflavin from 2-hydroxy-3-oxobutyl phosphate and 5-amino-6-(D-ribitylamino)uracil
Step 1 of 2: 6,7-dimethyl-8-ribityllumazine synthase (EC 2.5.1.78). Genes: ribH (DFR34_12548, A0A318KIS9)
  (2S)-2-hydroxy-3-oxobutyl phosphate + 5-amino-6-(D-ribitylamino)uracil = 6,7-dimethyl-8-(1-D-ribityl)lumazine + phosphate + 2 H2O + H(+) [RHEA:26152]
